One subsystem of EMBL GEMs Fibrobacter intestinalis ATCC 43854, a genome-scale metabolic model of Fibrobacter intestinalis ATCC 43854: 35 reactions and 28 genes.
The model file names no subsystems; reactions are grouped by the subsystem or pathway that their identifiers have in BiGG, VMH, KEGG or MetaCyc, so a group may be only a fragment of its pathway.

- H+ [extracellular space] + 2-Phosphoglycolate [extracellular space] ⇌ 2-Phosphoglycolate [cytosol] + H+ [cytosol]. 2 Phosphoglycolate transport inout via proton symport, no gene assigned.
- H+ [extracellular space] + 6-Phospho-D-gluconate [extracellular space] ⇌ 6-Phospho-D-gluconate [cytosol] + H+ [cytosol]. 6 Phospho D gluconate transport inout via proton symport, no gene assigned.
- 4-Aminobenzoate [extracellular space] ⇌ 4-Aminobenzoate [cytosol]. 4 aminobenzoate extracellular to cytosol, no gene assigned.
- L-Asparagine [extracellular space] + H+ [extracellular space] ⇌ L-Asparagine [cytosol] + H+ [cytosol]. L asparagine reversible transport via proton symport, no gene assigned.
- Cadmium [cytosol] + H+ [extracellular space] + Potassium [extracellular space] → H+ [cytosol] + Potassium [cytosol] + Cadmium [extracellular space]. Cadminum transport out via antiport, no gene assigned.
- ATP [cytosol] + H2O [cytosol] + Cellobiose [extracellular space] → ADP [cytosol] + H+ [cytosol] + Phosphate [cytosol] + Cellobiose [cytosol]. Cellobiose transport via ATP transporter, encoded by WP_073305679.1 and WP_073305681.1 and WP_073305683.1 and WP_073305684.1 and WP_078776820.1.
- Citrate [extracellular space] + H+ [extracellular space] + Nickel [extracellular space] → Citrate [cytosol] + H+ [cytosol] + Nickel [cytosol]. Citrate transport in via Ni complex, no gene assigned.
- H+ [extracellular space] + Chromate [cytosol] → H+ [cytosol] + Chromate [extracellular space]. Chromate transport out via proton antiport, encoded by WP_073303946.1 or WP_078776222.1.
- Cytosine [extracellular space] + H+ [extracellular space] → Cytosine [cytosol] + H+ [cytosol]. Cytosine transport in via proton symport, no gene assigned.
- Cys-Gly [extracellular space] + H+ [extracellular space] → Cys-Gly [cytosol] + H+ [cytosol]. Cys Gly transport in via symport, no gene assigned.
- Dodecanoate (n-C12:0) [periplasm] + H+ [periplasm] → Dodecanoate (n-C12:0) [cytosol] + H+ [cytosol]. Dodecanoate transport via proton symport, no gene assigned.
- H+ [extracellular space] + Dextrin [extracellular space] → H+ [cytosol] + Dextrin [cytosol]. Dextrin transport in via proton symport, no gene assigned.
- ATP [cytosol] + H2O [cytosol] + Fe2+ [extracellular space] → ADP [cytosol] + Fe2+ [cytosol] + H+ [cytosol] + Phosphate [cytosol]. Iron (II) transport via ABC system, encoded by WP_078775561.1 or WP_078777147.1 or (WP_078775562.1 and WP_078777147.1).
- Phosphoenolpyruvate [cytosol] + D-Fructose [extracellular space] → D-Fructose 1-phosphate [cytosol] + Pyruvate [cytosol]. D-fructose transport via PEP:Pyr PTS, encoded by WP_073304157.1 or (WP_073304157.1 and WP_078775506.1 and WP_078775507.1).
- D-Fructose [periplasm] + H+ [periplasm] → D-Fructose [cytosol] + H+ [cytosol]. D-fructose transport in via proton symport (periplasm), encoded by WP_078776501.1.
- ATP [cytosol] + H2O [cytosol] + L-Glutamate [extracellular space] → ADP [cytosol] + L-Glutamate [cytosol] + H+ [cytosol] + Phosphate [cytosol]. L-glutamate transport via ABC system (EC 3.6.3.21), encoded by WP_078776641.1 and WP_078776642.1.
- H+ [periplasm] + Hexadecanoate (n-C16:0) [periplasm] → H+ [cytosol] + Hexadecanoate (n-C16:0) [cytosol]. Hexadecanoate transport via proton symport, encoded by WP_073304540.1.
- H+ [extracellular space] + Myo-Inositol [extracellular space] ⇌ H+ [cytosol] + Myo-Inositol [cytosol]. Inositol transport in via proton symport, no gene assigned.
- ATP [cytosol] + H2O [cytosol] + Laminaribiose [extracellular space] → ADP [cytosol] + H+ [cytosol] + Phosphate [cytosol] + Laminaribiose [cytosol]. Laminoribiose transport via ABC-transporter, encoded by WP_073305679.1 and WP_073305681.1 and WP_073305683.1 and WP_073305684.1 and WP_078776820.1.
- ATP [cytosol] + H2O [cytosol] + Magnesium [extracellular space] → ADP [cytosol] + H+ [cytosol] + Magnesium [cytosol] + Phosphate [cytosol]. Magnesium transport via ABC system (EC 3.6.3.2), encoded by WP_073301861.1.
- ATP [cytosol] + H2O [cytosol] + Mn2+ [extracellular space] → ADP [cytosol] + H+ [cytosol] + Mn2+ [cytosol] + Phosphate [cytosol]. Manganese transport via ABC system (EC 3.6.3.35), encoded by WP_073302170.1 and WP_078776286.1 and WP_078776879.1.
- H+ [periplasm] + Ammonium [periplasm] → H+ [cytosol] + Ammonium [cytosol]. Ammonia ireversible transport (periplasm), encoded by WP_078777256.1.
- H+ [periplasm] + Undecaprenyl diphosphate galactose-rhamnose-mannose-abequose-acetyl [cytosol] → H+ [cytosol] + Undecaprenyl diphosphate galactose-rhamnose-mannose-abequose-acetyl [periplasm]. O-antigen unit (O5) translocase, no gene assigned.
- Undecaprenyl diphosphate galactose-rhamnose-mannose-abequose-acetyl [periplasm] → Undecaprenyl diphosphate galactose-rhamnose-mannose-abequose-acetyl [extracellular space]. O-antigen unit (O5) translocase, no gene assigned.
- H+ [periplasm] + Octadecanoate (n-C18:0) [periplasm] → H+ [cytosol] + Octadecanoate (n-C18:0) [cytosol]. Octadecanoate transport via proton symport, no gene assigned.
- H+ [periplasm] + Octadecenoate (n-C18:1) [periplasm] → H+ [cytosol] + Octadecenoate (n-C18:1) [cytosol]. Octadecenoate transport via proton symport, no gene assigned.
- ATP [cytosol] + H2O [cytosol] + Phosphate [extracellular space] → ADP [cytosol] + H+ [cytosol] + 2 Phosphate [cytosol]. Phosphate transport via ABC system (EC 3.6.3.27), encoded by WP_073301793.1 or (WP_073301793.1 and WP_078775273.1 and WP_078775274.1 and WP_078775336.1).
- 3 Sodium [extracellular space] + Phosphate [extracellular space] → 3 Sodium [cytosol] + Phosphate [cytosol]. Phosphate transport in/out via three Na+ symporter, encoded by WP_073302710.1.
- H+ [extracellular space] + Sulfate [extracellular space] → H+ [cytosol] + Sulfate [cytosol]. Sulfate transport in via proton symport, encoded by WP_078777084.1.
- Sulfur [extracellular space] ⇌ Sulfur [cytosol]. Sulfur diffusion, spontaneous (no gene).
- H+ [extracellular space] + Thymine [extracellular space] ⇌ H+ [cytosol] + Thymine [cytosol]. Thymine transport inout via proton symport, no gene assigned.
- H+ [extracellular space] + L-Threonine [extracellular space] ⇌ H+ [cytosol] + L-Threonine [cytosol]. L threonine reversible transport via proton symport, no gene assigned.
- Phosphoenolpyruvate [cytosol] + Trehalose [extracellular space] → Pyruvate [cytosol] + Alpha,alpha'-Trehalose 6-phosphate [cytosol]. Trehalose transport via PEP:Pyr PTS (EC 2.7.1.69), no gene assigned.
- H+ [periplasm] + Tetradecanoate (n-C14:0) [periplasm] → H+ [cytosol] + Tetradecanoate (n-C14:0) [cytosol]. Tetradecanoate transport via proton symport, no gene assigned.
- ATP [cytosol] + H2O [cytosol] + Zinc [extracellular space] → ADP [cytosol] + H+ [cytosol] + Phosphate [cytosol] + Zinc [cytosol]. Zinc transport via ABC system (EC 3.6.3.5), encoded by WP_073302170.1 and WP_078776286.1 and WP_078776879.1.

Subsystem: Transport